# Folate biosynthesis - Methylocystis echinoides
KEGG pathway meci00790
Organism: Methylocystis echinoides (Prokaryotes > Bacteria > Alphaproteobacteria > Methylocystis)
Projected from a reference pathway through KEGG orthologs, so not all of it need apply to this organism.
Only part of this genome's gene assignments is listed here.
Class: Metabolism > Metabolism of cofactors and vitamins

PreQ1 biosynthesis, GTP => 7-Aminomethyl-7-deazaguanine (module M00988, complete in this genome):
1) GTP => Formamidopyrimidine nucleoside triphosphate. GTP + H2O <=> Formamidopyrimidine nucleoside triphosphate (R00428, EC 3.5.4.16). Catalysed by GTP cyclohydrolase IA: folE (RVU70_00505), folE (RVU70_05250).
2) Formamidopyrimidine nucleoside triphosphate => 2,5-Diaminopyrimidine nucleoside triphosphate. Formamidopyrimidine nucleoside triphosphate + H2O <=> 2,5-Diaminopyrimidine nucleoside triphosphate + Formate (R05046, EC 3.5.4.16). Catalysed by GTP cyclohydrolase IA: folE.
3) 2,5-Diaminopyrimidine nucleoside triphosphate <=> 2,5-Diamino-6-(5'-triphosphoryl-3',4'-trihydroxy-2'-oxopentyl)-amino-4-oxopyrimidine (R05048, EC 3.5.4.16). Catalysed by GTP cyclohydrolase IA: folE.
4) 2,5-Diamino-6-(5'-triphosphoryl-3',4'-trihydroxy-2'-oxopentyl)-amino-4-oxopyrimidine => 7,8-Dihydroneopterin 3'-triphosphate. 7,8-Dihydroneopterin 3'-triphosphate + H2O <=> 2,5-Diamino-6-(5'-triphosphoryl-3',4'-trihydroxy-2'-oxopentyl)-amino-4-oxopyrimidine (R04639, EC 3.5.4.16). Catalysed by GTP cyclohydrolase IA: folE.
5) 7,8-Dihydroneopterin 3'-triphosphate => 6-Carboxy-5,6,7,8-tetrahydropterin. Reaction R09959.
6) 6-Carboxy-5,6,7,8-tetrahydropterin => 7-Carboxy-7-carbaguanine. 6-Carboxy-5,6,7,8-tetrahydropterin <=> 7-Carboxy-7-carbaguanine + Ammonia (R10002, EC 4.3.99.3). Catalysed by 7-carboxy-7-deazaguanine synthase: queE (RVU70_07480).
7) 7-Carboxy-7-carbaguanine => 7-Cyano-7-carbaguanine. 2 ATP + Ammonia + 7-Carboxy-7-carbaguanine <=> 2 AMP + 2 Diphosphate + 7-Cyano-7-carbaguanine (R09978, EC 6.3.4.20). Catalysed by 7-cyano-7-deazaguanine synthase: queC (RVU70_04580).
8) 7-Cyano-7-carbaguanine => 7-Aminomethyl-7-carbaguanine. 7-Aminomethyl-7-carbaguanine + 2 NADP+ <=> 7-Cyano-7-carbaguanine + 2 NADPH + 2 H+ (R07605, EC 1.7.1.13). Catalysed by 7-cyano-7-deazaguanine reductase: queF (RVU70_04600).

Molybdenum cofactor biosynthesis, GTP => molybdenum cofactor (module M00880, partly present):
1) GTP => (8S)-3',8-Cyclo-7,8-dihydroguanosine 5'-triphosphate. GTP + S-Adenosyl-L-methionine + Reduced acceptor <=> (8S)-3',8-Cyclo-7,8-dihydroguanosine 5'-triphosphate + 5'-Deoxyadenosine + L-Methionine + Acceptor (R09394, EC 4.1.99.22). Catalysed by GTP 3',8-cyclase: moaA (RVU70_07115).
2) (8S)-3',8-Cyclo-7,8-dihydroguanosine 5'-triphosphate => Precursor Z. (8S)-3',8-Cyclo-7,8-dihydroguanosine 5'-triphosphate + H2O <=> Precursor Z + Diphosphate (R11372, EC 4.6.1.17). Catalysed by cyclic pyranopterin monophosphate synthase: moaC (RVU70_15850).
3) Precursor Z => Molybdopterin. Reaction R09395.
4) Molybdopterin => Adenylated molybdopterin. ATP + Molybdopterin <=> Diphosphate + Adenylated molybdopterin (R09726, EC 2.7.7.75). Catalysed by molybdopterin adenylyltransferase: mog (RVU70_16735).
5) Adenylated molybdopterin => Molybdoenzyme molybdenum cofactor. Adenylated molybdopterin + Molybdate <=> Molybdoenzyme molybdenum cofactor + AMP + H2O (R09735, EC 2.10.1.1). Catalysed by molybdopterin molybdotransferase: glp (RVU70_15845).

Further reactions:
- 6-(Hydroxymethyl)-7,8-dihydropterin => 6-Hydroxymethyl-7,8-dihydropterin diphosphate. ATP + 6-(Hydroxymethyl)-7,8-dihydropterin <=> AMP + 6-Hydroxymethyl-7,8-dihydropterin diphosphate (R03503, EC 2.7.6.3). Catalysed by 2-amino-4-hydroxy-6-hydroxymethyldihydropteridine diphosphokinase: folK (RVU70_10445).
- 6-(Hydroxymethyl)-7,8-dihydropterin => Dihydropteroate. 6-(Hydroxymethyl)-7,8-dihydropterin + 4-Aminobenzoate <=> Dihydropteroate + H2O (R03066, EC 2.5.1.15). Catalysed by dihydropteroate synthase: folP (RVU70_10440).
- 6-Hydroxymethyl-7,8-dihydropterin diphosphate => Dihydropteroate. 6-Hydroxymethyl-7,8-dihydropterin diphosphate + 4-Aminobenzoate <=> Diphosphate + Dihydropteroate (R03067, EC 2.5.1.15). Catalysed by dihydropteroate synthase: folP.
- GTP => 2,5-Diamino-6-(5-phospho-D-ribosylamino)pyrimidin-4(3H)-one. GTP + 4 H2O <=> Formate + 2,5-Diamino-6-(5-phospho-D-ribosylamino)pyrimidin-4(3H)-one + 2 Orthophosphate (R00425, EC 3.5.4.25). Catalysed by 3,4-dihydroxy 2-butanone 4-phosphate synthase / GTP cyclohydrolase II: ribB (RVU70_12645).
- Tetrahydrobiopterin => 4a-Hydroxytetrahydrobiopterin. L-Phenylalanine + Tetrahydrobiopterin + Oxygen <=> L-Tyrosine + 4a-Hydroxytetrahydrobiopterin (R07211, EC 1.14.16.1). Catalysed by phenylalanine-4-hydroxylase: phhA (RVU70_11570).
- 7,8-Dihydromethanopterin => 5,6,7,8-Tetrahydromethanopterin. 5,6,7,8-Tetrahydromethanopterin + Acceptor <=> 7,8-Dihydromethanopterin + Reduced acceptor (R10802, EC 1.5.99.15). Catalysed by dihydromethanopterin reductase (acceptor): RVU70_02475.

Modules complete in this genome:
- PreQ1 biosynthesis, GTP => 7-Aminomethyl-7-deazaguanine (M00988)
